Pathway: Arginine and proline metabolism - Legionella waltersii
KEGG pathway lwa00330
Organism: Legionella waltersii (Prokaryotes > Bacteria > other Gammaproteobacteria > Legionella)
Derived from the reference map by orthology, which does not show that the pathway is active here.
Class: Metabolism > Amino acid metabolism

[Proline degradation, proline => glutamate (module M00970, complete in this genome)]
Step 1: L-Proline => (S)-1-Pyrroline-5-carboxylate. L-Proline + Quinone <=> (S)-1-Pyrroline-5-carboxylate + Hydroquinone (R01253, EC 1.5.5.2). Catalysed by RHH-type transcriptional regulator, proline utilization regulon repressor / proline dehydrogenase / delta 1-pyrroline-5-carboxylate dehydrogenase: putA (SAMEA4504053_1656).
Step 2: (S)-1-Pyrroline-5-carboxylate <=> L-Glutamate 5-semialdehyde. L-Glutamate 5-semialdehyde <=> (S)-1-Pyrroline-5-carboxylate + H2O (R03314). Non-enzymatic.
Step 3: L-Glutamate 5-semialdehyde => L-Glutamate. L-Glutamate 5-semialdehyde + NADP+ + H2O <=> L-Glutamate + NADPH + H+ (R13148, EC 1.2.1.88). Catalysed by RHH-type transcriptional regulator, proline utilization regulon repressor / proline dehydrogenase / delta 1-pyrroline-5-carboxylate dehydrogenase: putA.

[Arginine succinyltransferase pathway, arginine => glutamate (module M00879, partly present)]
Step 1: L-Arginine => N2-Succinyl-L-arginine. Succinyl-CoA + L-Arginine <=> CoA + N2-Succinyl-L-arginine (R00832, EC 2.3.1.109). Catalysed by arginine N-succinyltransferase: astA (SAMEA4504053_1640).
Step 2: N2-Succinyl-L-arginine => N2-Succinyl-L-ornithine. N2-Succinyl-L-arginine + 2 H2O <=> N2-Succinyl-L-ornithine + CO2 + 2 Ammonia (R04189, EC 3.5.3.23). Catalysed by succinylarginine dihydrolase: astB (SAMEA4504053_1638).
Step 3: N2-Succinyl-L-ornithine => N-Succinyl-L-glutamate 5-semialdehyde. Reaction R04217. No gene is listed for this step.
Step 4: N-Succinyl-L-glutamate 5-semialdehyde => N-Succinyl-L-glutamate. N-Succinyl-L-glutamate 5-semialdehyde + NAD+ + H2O <=> N-Succinyl-L-glutamate + NADH + H+ (R05049, EC 1.2.1.71). Catalysed by succinylglutamic semialdehyde dehydrogenase: astD (SAMEA4504053_1639).
Step 5: N-Succinyl-L-glutamate => L-Glutamate. Reaction R00411. No gene is listed for this step.

[Further reactions]
L-Arginine => Agmatine. L-Arginine <=> Agmatine + CO2 (R00566, EC 4.1.1.19). Catalysed by arginine decarboxylase: speA (SAMEA4504053_0006).
(S)-1-Pyrroline-5-carboxylate <=> L-Proline. L-Proline + NADP+ <=> (S)-1-Pyrroline-5-carboxylate + NADPH + H+ (R01251, EC 1.5.1.2). Catalysed by pyrroline-5-carboxylate reductase: proC (SAMEA4504053_2262).
(S)-1-Pyrroline-5-carboxylate <=> L-Proline. L-Proline + NAD+ <=> (S)-1-Pyrroline-5-carboxylate + NADH + H+ (R01248, EC 1.5.1.2). Catalysed by pyrroline-5-carboxylate reductase: proC.
4-Guanidinobutanamide => 4-Guanidinobutanoate. 4-Guanidinobutanamide + H2O <=> 4-Guanidinobutanoate + Ammonia (R03180, EC 3.5.1.4). Catalysed by amidase: gatA_2 (SAMEA4504053_2418), nylA (SAMEA4504053_3380).
Agmatine => N-Carbamoylputrescine. Agmatine + H2O <=> N-Carbamoylputrescine + Ammonia (R01416, EC 3.5.3.12). Catalysed by agmatine deiminase: aguA (SAMEA4504053_0005).
N-Carbamoylputrescine => Putrescine. N-Carbamoylputrescine + H2O <=> Putrescine + CO2 + Ammonia (R01152, EC 3.5.1.53). Catalysed by N-carbamoylputrescine amidase: SAMEA4504053_0007.
L-Glutamate 5-semialdehyde => L-Glutamate. L-Glutamate 5-semialdehyde + NAD+ + H2O <=> L-Glutamate + NADH + H+ (R00245, EC 1.2.1.88). Catalysed by RHH-type transcriptional regulator, proline utilization regulon repressor / proline dehydrogenase / delta 1-pyrroline-5-carboxylate dehydrogenase: putA.
(S)-1-Pyrroline-5-carboxylate => L-Glutamate. (S)-1-Pyrroline-5-carboxylate + NAD+ + 2 H2O <=> L-Glutamate + NADH + H+ (R00707, EC 1.2.1.88). Catalysed by RHH-type transcriptional regulator, proline utilization regulon repressor / proline dehydrogenase / delta 1-pyrroline-5-carboxylate dehydrogenase: putA.
L-1-Pyrroline-3-hydroxy-5-carboxylate => Hydroxyproline. Hydroxyproline + NAD+ <=> L-1-Pyrroline-3-hydroxy-5-carboxylate + NADH + H+ (R03291, EC 1.5.1.2). Catalysed by pyrroline-5-carboxylate reductase: proC.
L-1-Pyrroline-3-hydroxy-5-carboxylate => Hydroxyproline. Hydroxyproline + NADP+ <=> L-1-Pyrroline-3-hydroxy-5-carboxylate + NADPH + H+ (R03293, EC 1.5.1.2). Catalysed by pyrroline-5-carboxylate reductase: proC.
L-4-Hydroxyglutamate semialdehyde => L-erythro-4-Hydroxyglutamate. L-erythro-4-Hydroxyglutamate + NADH + H+ <=> L-4-Hydroxyglutamate semialdehyde + NAD+ + H2O (R05051, EC 1.2.1.88). Catalysed by RHH-type transcriptional regulator, proline utilization regulon repressor / proline dehydrogenase / delta 1-pyrroline-5-carboxylate dehydrogenase: putA.
L-erythro-4-Hydroxyglutamate => (4R)-4-Hydroxy-2-oxoglutarate. L-erythro-4-Hydroxyglutamate + 2-Oxoglutarate <=> (4R)-4-Hydroxy-2-oxoglutarate + L-Glutamate (R05052, EC 2.6.1.1). Catalysed by aspartate aminotransferase: SAMEA4504053_0056.
L-erythro-4-Hydroxyglutamate => (4R)-4-Hydroxy-2-oxoglutarate. D-Aspartate + (4R)-4-Hydroxy-2-oxoglutarate <=> Oxaloacetate + L-erythro-4-Hydroxyglutamate (R05053, EC 2.6.1.21). Catalysed by D-alanine transaminase: dat (SAMEA4504053_1742).
L-1-Pyrroline-3-hydroxy-5-carboxylate => L-erythro-4-Hydroxyglutamate. L-1-Pyrroline-3-hydroxy-5-carboxylate + NAD+ + 2 H2O <=> L-erythro-4-Hydroxyglutamate + NADH + H+ (R04444, EC 1.2.1.88). Catalysed by RHH-type transcriptional regulator, proline utilization regulon repressor / proline dehydrogenase / delta 1-pyrroline-5-carboxylate dehydrogenase: putA.
L-1-Pyrroline-3-hydroxy-5-carboxylate => L-erythro-4-Hydroxyglutamate. L-1-Pyrroline-3-hydroxy-5-carboxylate + NADP+ + 2 H2O <=> L-erythro-4-Hydroxyglutamate + NADPH + H+ (R04445, EC 1.2.1.88). Catalysed by RHH-type transcriptional regulator, proline utilization regulon repressor / proline dehydrogenase / delta 1-pyrroline-5-carboxylate dehydrogenase: putA.
Peptide => L-Proline. Peptide + H2O <=> L-Proline + Peptide (R00135, EC 3.4.11.5). Catalysed by proline iminopeptidase: pip_2 (SAMEA4504053_2042).

[Modules complete in this genome]
Proline degradation, proline => glutamate (M00970)
